Organism: Dimargaris cristalligena. Proteins placed by automatic annotation (unreviewed entries).

Sub-pathway: dUMP from dCTP (dUTP route)
Step 2 of 2: dUTP diphosphatase (EC 3.6.1.23). Genes: BJ085DRAFT_21404 (A0A4P9ZIX2), BJ085DRAFT_23146 (A0A4P9ZJ29), BJ085DRAFT_14737 (A0A4P9ZJ37), BJ085DRAFT_3347 (A0A4P9ZJ74), BJ085DRAFT_5028 (A0A4P9ZJU4), BJ085DRAFT_12791 (A0A4P9ZK38), BJ085DRAFT_14832 (A0A4P9ZKF2), BJ085DRAFT_17576 (A0A4P9ZL23), BJ085DRAFT_15165 (A0A4P9ZLR2), BJ085DRAFT_5334 (A0A4P9ZLW0), BJ085DRAFT_4611 (A0A4P9ZPG2), BJ085DRAFT_10715 (A0A4P9ZSM9), BJ085DRAFT_531 (A0A4P9ZV98), BJ085DRAFT_12193 (A0A4V1J403), BJ085DRAFT_19140 (A0A4V1J4D8)
  dUTP + H2O = dUMP + diphosphate + H(+) [RHEA:10248]

Pathway: dUMP biosynthesis (pyrimidine metabolism) in Dimargaris cristalligena.
